RNA processing > mRNA silencing > miRNA pathway > pri-miRNA-DCL1 association factor (DAWDLE)
Vanilla planifolia, MapMan bin assignment (PLAZA 5.0)

Identifier: 16.9.2.2
Parent bin: RNA processing > mRNA silencing > miRNA pathway

Genes assigned to this bin (1):
- HPP92_019925
